A KEGG organism pathway
Organism: Imperialibacter roseus (Prokaryotes > Bacteria > Bacteroidota > Imperialibacter)
The steps and any description are KEGG's general ones. This genome's genes are matched to them by orthology.
Only part of this genome's gene assignments is listed here.

[Interactions and regulation (reference wiring, genes placed by orthology)]
Cobamide coenzyme binds meaB.

[Genes]
metH (RT717_03555): 5-methyltetrahydrofolate--homocysteine methyltransferase [K00548; EC 2.1.1.13]
meaB (RT717_28435): GTPase [K07588; EC 3.6.5.-]

This pathway is Cobalamin transport and metabolism - Imperialibacter roseus.
KEGG pathway iro04980
Class: Organismal Systems > Digestive system
